Porphyrin metabolism - Mustela nigripes (black-footed ferret)
KEGG pathway mnp00860
Organism: Mustela nigripes (black-footed ferret) (Eukaryotes > Animals > Mammals > Carnivora)
The steps and any description are KEGG's general ones. This genome's genes are matched to them by orthology.
Class: Metabolism > Metabolism of cofactors and vitamins

Porphyrins are a group of chemical compounds with the backbone ring structure consisting of four linked pyrrole units. Metal complexes of porphyrins, as well as those of corrinoids with the one-carbon shorter ring structure, play important biological roles. They include iron-containing heme, magnesium-containing chlorophyll, nickel-containing coenzyme F430 and cobalt-containing cobamide (such as vitamin B12 coenzyme) as shown in this map.

Heme biosynthesis, animals and fungi, glycine => heme (module M00868, complete in this genome)
1. Glycine => 5-Aminolevulinate. Succinyl-CoA + Glycine <=> 5-Aminolevulinate + CoA + CO2 (R00830, EC 2.3.1.37). Catalysed by 5-aminolevulinate synthase: ALAS2 (132007322), ALAS1 (132011388).
2. 5-Aminolevulinate => Porphobilinogen. 2 5-Aminolevulinate <=> Porphobilinogen + 2 H2O (R00036, EC 4.2.1.24). Catalysed by porphobilinogen synthase: ALAD (132024493).
3. Porphobilinogen => Hydroxymethylbilane. 4 Porphobilinogen + H2O <=> Hydroxymethylbilane + 4 Ammonia (R00084, EC 2.5.1.61). Catalysed by hydroxymethylbilane synthase: HMBS (132027073).
4. Hydroxymethylbilane => Uroporphyrinogen III. Hydroxymethylbilane <=> Uroporphyrinogen III + H2O (R03165, EC 4.2.1.75). Catalysed by uroporphyrinogen-III synthase: UROS (132016869).
5. Uroporphyrinogen III => Coproporphyrinogen III. Uroporphyrinogen III <=> Coproporphyrinogen III + 4 CO2 (R03197, EC 4.1.1.37). Catalysed by uroporphyrinogen decarboxylase: UROD (132000790).
6. Coproporphyrinogen III => Protoporphyrinogen IX. Coproporphyrinogen III + Oxygen <=> Protoporphyrinogen IX + 2 CO2 + 2 H2O (R03220, EC 1.3.3.3). Catalysed by coproporphyrinogen III oxidase: CPOX (132012281).
7. Protoporphyrinogen IX => Protoporphyrin. Protoporphyrinogen IX + 3 Oxygen <=> Protoporphyrin + 3 Hydrogen peroxide (R03222, EC 1.3.3.4). Catalysed by protoporphyrinogen/coproporphyrinogen III oxidase: PPOX (132025758).
8. Protoporphyrin => Heme. Protoporphyrin + Fe2+ <=> Heme + 2 H+ (R00310, EC 4.98.1.1). Catalysed by protoporphyrin/coproporphyrin ferrochelatase: FECH (132023647).

Heme biosynthesis, bacteria, glutamyl-tRNA => coproporphyrin III => heme (module M00926, partly present)
1. L-Glutamyl-tRNA(Glu) => (S)-4-Amino-5-oxopentanoate. Reaction R04109. No gene is listed for this step.
2. (S)-4-Amino-5-oxopentanoate => 5-Aminolevulinate. Reaction R02272. No gene is listed for this step.
3. 5-Aminolevulinate => Porphobilinogen. Reaction R00036 (ALAD), as in step 2 of module M00868.
4. Porphobilinogen => Hydroxymethylbilane. Reaction R00084 (HMBS), as in step 3 of module M00868.
5. Hydroxymethylbilane => Uroporphyrinogen III. Reaction R03165 (UROS), as in step 4 of module M00868.
6. Uroporphyrinogen III => Coproporphyrinogen III. Reaction R03197 (UROD), as in step 5 of module M00868.
7. Coproporphyrinogen III => Coproporphyrin III. Coproporphyrinogen III + 3 Oxygen <=> Coproporphyrin III + 3 Hydrogen peroxide (R04178, EC 1.3.3.15). Catalysed by protoporphyrinogen/coproporphyrinogen III oxidase: PPOX.
8. Coproporphyrin III => Fe-coproporphyrin III. Fe-coproporphyrin III + 2 H+ <=> Coproporphyrin III + Fe2+ (R11329, EC 4.99.1.9). Catalysed by protoporphyrin/coproporphyrin ferrochelatase: FECH.
9. Fe-coproporphyrin III => Heme. Reaction R11522. No gene is listed for this step.

Further reactions
L-Glutamate => L-Glutamyl-tRNA(Glu). tRNA(Glu) + L-Glutamate + ATP <=> L-Glutamyl-tRNA(Glu) + Diphosphate + AMP (R05578, EC 6.1.1.17). Catalysed by glutamyl-tRNA synthetase: EARS2 (132026824); bifunctional glutamyl/prolyl-tRNA synthetase: EPRS1 (132025711).
Cob(II)yrinate a,c diamide => Adenosyl cobyrinate a,c diamide. 2 ATP + 2 Cob(II)yrinate a,c diamide + [Reduced NADPH---hemoprotein reductase] <=> 2 Triphosphate + 2 Adenosyl cobyrinate a,c diamide + [Oxidized NADPH---hemoprotein reductase] (R12184, EC 2.5.1.17). Catalysed by cob(I)alamin adenosyltransferase: MMAB (132023264).
Cob(I)yrinate a,c diamide => Adenosyl cobyrinate a,c diamide. Cob(I)yrinate a,c diamide + ATP <=> Adenosyl cobyrinate a,c diamide + Triphosphate (R05220, EC 2.5.1.17). Catalysed by cob(I)alamin adenosyltransferase: MMAB.
Uroporphyrinogen I => Coproporphyrinogen I. Uroporphyrinogen I <=> Coproporphyrinogen I + 4 CO2 (R04972, EC 4.1.1.37). Catalysed by uroporphyrinogen decarboxylase: UROD.
Heme <=> Biliverdin + Fe2+. Heme + 3 [Reduced NADPH---hemoprotein reductase] + 3 Oxygen <=> Biliverdin + CO + Fe2+ + 3 [Oxidized NADPH---hemoprotein reductase] + 3 H2O (R00311, EC 1.14.14.18). Catalysed by heme oxygenase 1: HMOX1 (132019277); heme oxygenase 2: HMOX2 (132026944).
Fe2+ => Fe3+. Oxygen + 4 Fe2+ + 4 H+ <=> 4 Fe3+ + 2 H2O (R00078, EC 1.16.3.1). Catalysed by ferritin heavy chain: 131998664, 132006671, PRRG1 (132006879), 132007166, 132007184, 132016299, FTH1 (132020091), 132025053; ceruloplasmin: 132010153, 132012140; ferritin light chain: 132003668, FTL (132006090), 132006203, 132006928; hephaestin: HEPH (132007109), HEPHL1 (132025469); ferritin, mitochondrial: FTMT (132008626); frataxin: FXN (132024835).
Biliverdin => Bilirubin. Bilirubin + NAD+ <=> Biliverdin + NADH + H+ (R02391, EC 1.3.1.24). Catalysed by biliverdin reductase: BLVRA (132016108); biliverdin reductase / flavin reductase: BLVRB (132005993).
Bilirubin => Bilirubin beta-diglucuronide. 2 UDP-glucuronate + Bilirubin <=> 2 UDP + Bilirubin beta-diglucuronide (R02389, EC 2.4.1.17). Catalysed by glucuronosyltransferase: 132006809, 132006819, 132006824, 132013660.
Bilirubin beta-diglucuronide => D-Urobilinogen. Bilirubin beta-diglucuronide + 2 H2O + 3 Reduced acceptor <=> D-Urobilinogen + 2 D-Glucuronate + 3 Acceptor (R04979, EC 3.2.1.31). Catalysed by beta-glucuronidase: GUSB (132026662).
Biliverdin => Bilirubin. Bilirubin + NADP+ <=> Biliverdin + NADPH + H+ (R02393, EC 1.3.1.24). Catalysed by biliverdin reductase: BLVRA; biliverdin reductase / flavin reductase: BLVRB.
Heme => Cytochrome c. Cytochrome c <=> Apocytochrome c + Heme (R02480, EC 4.4.1.17). Catalysed by cytochrome c heme-lyase: 132006905.
Heme => Heme O. Heme + H2O + trans,trans-Farnesyl diphosphate <=> Heme O + Diphosphate (R07411, EC 2.5.1.141). Catalysed by heme o synthase: 132004557.
Heme O => Heme A. Heme O + H2O + 2 Acceptor <=> Heme A + 2 Reduced acceptor (R07412, EC 1.17.99.9). Catalysed by heme a synthase: COX15 (132016690).
Cob(I)alamin => Cobamide coenzyme. ATP + Cob(I)alamin <=> Triphosphate + Cobamide coenzyme (R01492, EC 2.5.1.17). Catalysed by cob(I)alamin adenosyltransferase: MMAB.
Cobinamide => Adenosyl cobinamide. ATP + Cobinamide <=> Triphosphate + Adenosyl cobinamide (R07268, EC 2.5.1.17). Catalysed by cob(I)alamin adenosyltransferase: MMAB.

Modules complete in this genome
Heme biosynthesis, animals and fungi, glycine => heme (M00868)
